cyanide detoxification I

Organism: Fragaria vesca subsp. Vesca
Source: Fvesca_vescaCyc enzyme list, placed on PMN pathways by enzyme name (computationally predicted pathway/genome database)

Reaction steps:
1. L-cysteine + hydrogen cyanide => hydrogen sulfide + 3-cyano-L-alanine + H+ (EC 4.4.1.9; L-3-CYANOALANINE-SYNTHASE-RXN)
   enzyme: beta-cyanoalanine synthase, encoded by FvH4_7g14710
2. H+ + 2 H2O + 3-cyano-L-alanine => ammonium + L-aspartate (EC 3.5.5.4; 3.5.5.4-RXN)
   enzyme: beta-cyano-L-alanine nitrilase, encoded by FvH4_3g25810
3. H+ + H2O + 3-cyano-L-alanine <=> L-asparagine (EC 4.2.1.65; 3-CYANOALANINE-HYDRATASE-RXN)
   enzyme: beta-cyano-L-alanine hydratase, encoded by FvH4_3g25810
   follows step 1

Genes (2): FvH4_7g14710, FvH4_3g25810

Identifier: ASPSYNII-PWY
Synonyms: asparagine biosynthesis II; β-cyanoalanine biosynthesis; cyanide detoxification
Pathway class: Degradation/Utilization/Assimilation - Other; L-asparagine Biosynthesis; Cyanide Detoxification
Linked pathways: hydrogen cyanide -> cyanide degradation
Evidence in the reference record: computational, curator inference
References: PMID 16786295, 11060302, 10889265

Summary (from the reference record of this pathway):
Since the early 1960s, studies have shown that C-14 labelled hydrocyanic acid can be incorporated to asparagine in the seedlings of an array of plants, including sorghum, barley, pea, flax, and soybean [PMID 4798760]. Enzymes that catalyze the two sequential reactions, β-cyanoalanine synthase and β-cyanoalanine hydrolase have been isolated and their enzyme activities have been confirmed in Arabidopsis and other higher plants[PMID 4627358, 11060302, 1055433, 10845460, 10889265]. However the significance of this pathway in asparagine biosynthesis is still not clear. It is argued that it may only serve a role in cyanide detoxification[PMID 4627358, 11060302]. Cyanide is toxic to all living cells. It is a by-product of ethylene biosynthesis in plants (see ethylene biosynthesis I (plants)) and is detoxified to β-cyanoalanine, a non-protein amino acid. β-cyanoalanine is wide-spread in higher plants and is neurotoxic to many animals. It can serve as a plant defense molecule against predators. In many plants, β-cyanoalanine can be further metabolized to asparagine and aspartate[PMID 11060302]. In addition to be a byproduct of ethylene biosynthesis, cyanide is also released from cyanogenic plants, as a defense mechanism (see linamarin degradation).
